A KEGG organism pathway
Organism: Caloenas nicobarica (Nicobar pigeon) (Eukaryotes > Animals > Birds > other Neoaves)
The steps and any description are KEGG's general ones. This genome's genes are matched to them by orthology.
Only part of this genome's gene assignments is listed here.

Genes
  PSMA1 (135989168): 20S proteasome subunit alpha 6 [K02725; EC 3.4.25.1]
  PSMA2 (135985183): 20S proteasome subunit alpha 2 [K02726; EC 3.4.25.1]
  PSMA3 (135989000): 20S proteasome subunit alpha 7 [K02727; EC 3.4.25.1]
  PSMA4 (135992398): 20S proteasome subunit alpha 3 [K02728; EC 3.4.25.1]
  PSMA5 (135996936): 20S proteasome subunit alpha 5 [K02729; EC 3.4.25.1]
  PSMA6 (135989787): 20S proteasome subunit alpha 1 [K02730; EC 3.4.25.1]
  PSMA7 (135994790): 20S proteasome subunit alpha 4 [K02731; EC 3.4.25.1]
  PSMB1 (135986539): 20S proteasome subunit beta 6 [K02732; EC 3.4.25.1]
  PSMB2 (135997784): 20S proteasome subunit beta 4 [K02734; EC 3.4.25.1]
  PSMB3 (135998055): 20S proteasome subunit beta 3 [K02735; EC 3.4.25.1]
  PSMB4 (135999988): 20S proteasome subunit beta 7 [K02736; EC 3.4.25.1]
  PSMB5 (135999464): 20S proteasome subunit beta 5 [K02737; EC 3.4.25.1]
  PSMB7 (135996356): 20S proteasome subunit beta 2 [K02739; EC 3.4.25.1]
  PSMD2 (135991669): 26S proteasome regulatory subunit N1 [K03028]
  PSMD14 (135990264): 26S proteasome regulatory subunit N11 [K03030]
  PSMD1 (135991296): 26S proteasome regulatory subunit N2 [K03032]
  PSMD3 (135998036): 26S proteasome regulatory subunit N3 [K03033]
  PSMD12 (135996068): 26S proteasome regulatory subunit N5 [K03035]
  PSMD11 (135998070): 26S proteasome regulatory subunit N6 [K03036]
  PSMD6 (135992998): 26S proteasome regulatory subunit N7 [K03037]
  PSMD7 (135991843): 26S proteasome regulatory subunit N8 [K03038]
  PSMD13 (135989113): 26S proteasome regulatory subunit N9 [K03039]
  PSMC2 (135986686): 26S proteasome regulatory subunit T1 [K03061]
  PSMC1 (135989562): 26S proteasome regulatory subunit T2 [K03062]
  PSMC4 (136000749): 26S proteasome regulatory subunit T3 [K03063]
  PSMC6 (135989667): 26S proteasome regulatory subunit T4 [K03064]
  PSMC3 (135988940): 26S proteasome regulatory subunit T5 [K03065]
  PSMC5 (135997959): 26S proteasome regulatory subunit T6 [K03066]
  IFNG (135999342): interferon gamma [K04687]
  ADRM1 (135994862): 26S proteasome regulatory subunit N13 [K06691]
  PSME3 (135998049): proteasome activator subunit 3 (PA28 gamma) [K06698]
  PSME4 (135987826): proteasome activator subunit 4 [K06699]
  PSMF1 (135994957): proteasome inhibitor subunit 1 (PI31) [K06700]
  POMP (135998661): proteasome maturation protein [K11599]

The pathway described above: Proteasome - Caloenas nicobarica (Nicobar pigeon)
KEGG pathway cnic03050
Class: Genetic Information Processing > Folding, sorting and degradation
